Organism: Rhodospira trueperi. Proteins placed by automatic annotation (unreviewed entries).

Member: D-alanine--D-alanine ligase (EC 6.3.2.4). Genes: ddl (SAMN05421720_102166, A0A1G6YX88)
  2 D-alanine + ATP = D-alanyl-D-alanine + ADP + phosphate + H(+) [RHEA:11224]
Member: UDP-N-acetylmuramate dehydrogenase (EC 1.3.1.98). Genes: murB (SAMN05421720_102167, A0A1G6YYB1)
  UDP-N-acetyl-alpha-D-muramate + NADP(+) = UDP-N-acetyl-3-O-(1-carboxyvinyl)-alpha-D-glucosamine + NADPH + H(+) [RHEA:12248]
Member: UDP-N-acetylmuramoyl-L-alanine--D-glutamate ligase (EC 6.3.2.9). Genes: murD (SAMN05421720_102171, A0A1G6YZW7)
  UDP-N-acetyl-alpha-D-muramoyl-L-alanine + D-glutamate + ATP = UDP-N-acetyl-alpha-D-muramoyl-L-alanyl-D-glutamate + ADP + phosphate + H(+) [RHEA:16429]
Member: UDP-N-acetylglucosamine 1-carboxyvinyltransferase (EC 2.5.1.7). Genes: murA (SAMN05421720_101563, A0A1G6XNC3)
  phosphoenolpyruvate + UDP-N-acetyl-alpha-D-glucosamine = UDP-N-acetyl-3-O-(1-carboxyvinyl)-alpha-D-glucosamine + phosphate [RHEA:18681]
Member: UDP-N-acetylmuramate--L-alanine ligase (EC 6.3.2.8). Genes: murC (SAMN05421720_102168, A0A1G6YZS9)
  UDP-N-acetyl-alpha-D-muramate + L-alanine + ATP = UDP-N-acetyl-alpha-D-muramoyl-L-alanine + ADP + phosphate + H(+) [RHEA:23372]
Member: UDP-N-acetylmuramoyl-L-alanyl-D-glutamate--2,6-diaminopimelate ligase (EC 6.3.2.13). Genes: murE (SAMN05421720_102174, A0A1G6Z0E3)
  UDP-N-acetyl-alpha-D-muramoyl-L-alanyl-D-glutamate + meso-2,6-diaminopimelate + ATP = UDP-N-acetyl-alpha-D-muramoyl-L-alanyl-gamma-D-glutamyl-meso-2,6-diaminopimelate + ADP + phosphate + H(+) [RHEA:23676]
Member: peptidoglycan glycosyltransferase (EC 2.4.99.28). Genes: mtgA (SAMN05421720_10331, A0A1G6ZU79), SAMN05421720_104224 (A0A1G7B3P6), SAMN05421720_106153 (A0A1G7CND7), mrdB (SAMN05421720_10856, A0A1G7DW65)
  [GlcNAc-(1->4)-Mur2Ac(oyl-L-Ala-gamma-D-Glu-L-Lys-D-Ala-D-Ala)](n)-di-trans,octa-cis-undecaprenyl diphosphate + beta-D-GlcNAc-(1->4)-Mur2Ac(oyl-L-Ala-gamma-D-Glu-L-Lys-D-Ala-D-Ala)-di-trans,octa-cis-undecaprenyl diphosphate = [GlcNAc-(1->4)-Mur2Ac(oyl-L-Ala-gamma-D-Glu-L-Lys-D-Ala-D-Ala)](n+1)-di-trans,octa-cis-undecaprenyl diphosphate + di-trans,octa-cis-undecaprenyl diphosphate + H(+) [RHEA:23708]
Member: UDP-N-acetylmuramoyl-tripeptide--D-alanyl-D-alanine ligase (EC 6.3.2.10). Genes: murF (SAMN05421720_102173, A0A1G6YY23)
  D-alanyl-D-alanine + UDP-N-acetyl-alpha-D-muramoyl-L-alanyl-gamma-D-glutamyl-meso-2,6-diaminopimelate + ATP = UDP-N-acetyl-alpha-D-muramoyl-L-alanyl-gamma-D-glutamyl-meso-2,6-diaminopimeloyl-D-alanyl-D-alanine + ADP + phosphate + H(+) [RHEA:28374]
Member: phospho-N-acetylmuramoyl-pentapeptide-transferase (EC 2.7.8.13). Genes: mraY (SAMN05421720_102172, A0A1G6YY44)
  UDP-N-acetyl-alpha-D-muramoyl-L-alanyl-gamma-D-glutamyl-meso-2,6-diaminopimeloyl-D-alanyl-D-alanine + di-trans,octa-cis-undecaprenyl phosphate = di-trans,octa-cis-undecaprenyl diphospho-N-acetyl-alpha-D-muramoyl-L-alanyl-D-glutamyl-meso-2,6-diaminopimeloyl-D-alanyl-D-alanine + UMP [RHEA:28386]
Member: undecaprenyldiphospho-muramoylpentapeptide beta-N-acetylglucosaminyltransferase (EC 2.4.1.227). Genes: murG (SAMN05421720_102169, A0A1G6YZP0)
  di-trans,octa-cis-undecaprenyl diphospho-N-acetyl-alpha-D-muramoyl-L-alanyl-D-glutamyl-meso-2,6-diaminopimeloyl-D-alanyl-D-alanine + UDP-N-acetyl-alpha-D-glucosamine = di-trans,octa-cis-undecaprenyl diphospho-[N-acetyl-alpha-D-glucosaminyl-(1->4)]-N-acetyl-alpha-D-muramoyl-L-alanyl-D-glutamyl-meso-2,6-diaminopimeloyl-D-alanyl-D-alanine + UDP + H(+) [RHEA:31227]
Other members. Genes: SAMN05421720_101380 (A0A1G6X836), murJ (SAMN05421720_103207, A0A1G7A740), SAMN05421720_105205 (A0A1G7BWF4)

Pathway: peptidoglycan biosynthesis (cell wall biogenesis) in Rhodospira trueperi.
